Organism: Caldicellulosiruptor kronotskyensis 2002. Proteins placed by automatic annotation (unreviewed entries).

Sub-pathway: UMP from uracil
Step 1 of 1: uracil phosphoribosyltransferase (EC 2.4.2.9). Genes: upp (Calkro_1993, E4SGG2)
  UMP + diphosphate = 5-phospho-alpha-D-ribose 1-diphosphate + uracil [RHEA:13017]

Pathway: UMP biosynthesis via salvage pathway (pyrimidine metabolism) in Caldicellulosiruptor kronotskyensis 2002.
